Receptor: itgae
Organism: Xenopus tropicalis

Ligands in cell-cell communication lists:
- cdh3: listed by ConnectomeDB2025; inferred from the human pair; PMID 12434297, 7969453, 9233649, 9425167